A KEGG organism pathway
Organism: Pseudodesulfovibrio thermohalotolerans (Prokaryotes > Bacteria > Thermodesulfobacteriota > Pseudodesulfovibrio)
Genes are placed on KEGG's reference pathway by orthology. The organism may not use every step.
Only part of this genome's gene assignments is listed here.

Reaction sequence 1:
1. D-Fructose 6-phosphate <=> D-Mannose 6-phosphate. D-Mannose 6-phosphate <=> D-Fructose 6-phosphate (R00772, EC 5.3.1.8). Catalysed by mannose-1-phosphate guanylyltransferase / mannose-6-phosphate isomerase: LF599_06890.
2. D-Mannose 6-phosphate <=> D-Mannose 1-phosphate (R01818, EC 5.4.2.8). Catalysed by phosphomannomutase / phosphoglucomutase: LF599_13915.
3. D-Mannose 1-phosphate => GDP-mannose. GTP + D-Mannose 1-phosphate <=> Diphosphate + GDP-mannose (R00885, EC 2.7.7.13). Catalysed by mannose-1-phosphate guanylyltransferase / mannose-6-phosphate isomerase: LF599_06890.

Further reactions:
D-Fructose => D-Fructose 6-phosphate. ATP + D-Fructose <=> ADP + D-Fructose 6-phosphate (R00760, EC 2.7.1.4). Catalysed by fructokinase: LF599_18130.
D-Fructose 6-phosphate => D-Fructose 1,6-bisphosphate. ATP + D-Fructose 6-phosphate <=> ADP + D-Fructose 1,6-bisphosphate (R00756, EC 2.7.1.11). Catalysed by 6-phosphofructokinase 1: LF599_00005, LF599_17830.
D-Fructose 1,6-bisphosphate => D-Fructose 6-phosphate. D-Fructose 1,6-bisphosphate + H2O <=> D-Fructose 6-phosphate + Orthophosphate (R00762, EC 3.1.3.11). Catalysed by fructose-1,6-bisphosphatase II: glpX (LF599_01090); fructose-1,6-bisphosphatase I: fbp (LF599_07935).
D-Fructose 1,6-bisphosphate <=> D-Glyceraldehyde 3-phosphate. D-Fructose 1,6-bisphosphate <=> Glycerone phosphate + D-Glyceraldehyde 3-phosphate (R01068, EC 4.1.2.13). Catalysed by fructose-bisphosphate aldolase, class II: LF599_14875; fructose-bisphosphate aldolase, class I: LF599_17455; fructose-bisphosphate aldolase / 2-amino-3,7-dideoxy-D-threo-hept-6-ulosonate synthase: LF599_04815, LF599_11165.
D-Glyceraldehyde 3-phosphate <=> Glycerone phosphate (R01015, EC 5.3.1.1). Catalysed by triosephosphate isomerase (TIM): tpiA (LF599_09400).
D-Fructose 1-phosphate <=> Glycerone phosphate + D-Glyceraldehyde (R02568, EC 4.1.2.13). Catalysed by fructose-bisphosphate aldolase, class II: LF599_14875; fructose-bisphosphate aldolase, class I: LF599_17455; fructose-bisphosphate aldolase / 2-amino-3,7-dideoxy-D-threo-hept-6-ulosonate synthase: LF599_04815, LF599_11165.
D-Mannose => D-Mannose 6-phosphate. Protein N(pi)-phospho-L-histidine + D-Mannose <=> Protein histidine + D-Mannose 6-phosphate (R02630, EC 2.7.1.191). Catalysed by mannose PTS system EIIA component: LF599_09830; mannose PTS system EIIC component: LF599_09820; mannose PTS system EIID component: LF599_16580.
D-Allose 6-phosphate <=> D-Allulose 6-phosphate (R09030, EC 5.3.1.6). Catalysed by ribose 5-phosphate isomerase B: rpiB (LF599_01100).
2-Dehydro-3-deoxy-L-fuconate => (S)-Lactaldehyde. 2-Dehydro-3-deoxy-L-fuconate <=> Pyruvate + (S)-Lactaldehyde (R13181, EC 4.1.2.64). Catalysed by 2-dehydro-3-deoxy-L-fuconate aldolase: LF599_00150, LF599_16950.

This pathway is Fructose and mannose metabolism - Pseudodesulfovibrio thermohalotolerans.
KEGG pathway pthe00051
Class: Metabolism > Carbohydrate metabolism

Modules complete in this genome:
GDP-Man biosynthesis, Fru-6P => GDP-Man (M01000)
